A KEGG organism pathway
Organism: Qipengyuania algicola (Prokaryotes > Bacteria > Alphaproteobacteria > Qipengyuania)
The steps and any description are KEGG's general ones. This genome's genes are matched to them by orthology.
Only part of this genome's gene assignments is listed here.

[Reactions]
- L-Selenocystathionine => Selenohomocysteine. L-Selenocystathionine + H2O <=> Selenohomocysteine + Ammonia + Pyruvate (R04941, EC 4.4.1.13). Catalysed by cysteine-S-conjugate beta-lyase: metC (ACFCW2_01770).

The pathway described above: Selenocompound metabolism - Qipengyuania algicola
KEGG pathway qid00450
Class: Metabolism > Metabolism of other amino acids
